Nucleotide metabolism > deoxynucleotides > biosynthesis
Musa acuminata, MapMan bin assignment (PLAZA 5.0)

Identifier: 6.3.1
Parent bin: Nucleotide metabolism > deoxynucleotides
Child terms with annotated genes: Nucleotide metabolism > deoxynucleotides > biosynthesis > ribonucleoside-diphosphate reductase heterodimer (6); Nucleotide metabolism > deoxynucleotides > biosynthesis > thymidylate synthase (1)

Nucleotide metabolism > deoxynucleotides > biosynthesis > ribonucleoside-diphosphate reductase heterodimer (6):
Ma06_g20960, Ma06_g22150, Ma09_g29950, Ma06_g08030, Ma11_g17300, Ma09_g01430

Nucleotide metabolism > deoxynucleotides > biosynthesis > thymidylate synthase (1):
Ma02_g16110
